Chromatin organisation > nucleosome remodeling > SWR1 chromatin remodeling complex > SWR1/NuA4-complexes shared module > component YAF9
Anthoceros agrestis, MapMan bin assignment (PLAZA 5.0)

Identifier: 12.4.4.7.2
Parent bin: Chromatin organisation > nucleosome remodeling > SWR1 chromatin remodeling complex > SWR1/NuA4-complexes shared module

Genes assigned to this bin (3):
- AagrBONN_evm.TU.Sc2ySwM_228.2345
- AagrBONN_evm.TU.Sc2ySwM_368.463
- AagrBONN_evm.TU.Sc2ySwM_344.3312
